A KEGG organism pathway
Organism: Skermanella rosea (Prokaryotes > Bacteria > Alphaproteobacteria > Skermanella)
Projected from a reference pathway through KEGG orthologs, so not all of it need apply to this organism.

Reactions
* Citrate + Spermidine => N-Citryl-spermidine. Spermidine + Citrate + ATP <=> N-Citryl-spermidine + AMP + Diphosphate (R12596, EC 6.3.2.-). Catalysed by spermidine-citrate ligase: JL101_010035.
* N-Citryl-spermidine => N8,N'8-Citryl-bis(spermidine). N-Citryl-spermidine + Spermidine + ATP <=> N8,N'8-Citryl-bis(spermidine) + AMP + Diphosphate (R12598, EC 6.3.2.-). Catalysed by 3,4-dihydroxybenzoyl-citryl-spermidine/N-citryl-spermidine--spermidine ligase: JL101_010040.
* N1-(3,4-Dihydroxybenzoyl)-N8-citryl spermidine => N1-(3,4-Dihydroxybenzoyl)-N8,N'8-citryl-bis(spermidine). N1-(3,4-Dihydroxybenzoyl)-N8-citryl spermidine + Spermidine + ATP <=> N1-(3,4-Dihydroxybenzoyl)-N8,N'8-citryl-bis(spermidine) + AMP + Diphosphate (R12599, EC 6.3.2.-). Catalysed by 3,4-dihydroxybenzoyl-citryl-spermidine/N-citryl-spermidine--spermidine ligase: JL101_010040.

Other genes on the map
* JL101_010055: sugar phosphate isomerase/epimerase [K15652; EC 4.2.1.118]
* JL101_010045: AMP-binding protein [K24110; EC 6.2.1.62]
* JL101_010050: DUF6005 family protein [K24112; EC 2.-.-.-]

Compounds on the reference map, across all species
Citrate; 2,3-Dihydroxybenzoate; 3,4-Dihydroxybenzoate; Chorismate; Spermidine; Salicylate; Isochorismate; 3-Dehydroshikimate; (2S,3S)-2,3-Dihydro-2,3-dihydroxybenzoate; Enterochelin; Vibriobactin; Pyochelin; Yersiniabactin; Mycobactin S; Corynebactin; Myxochelin A; Myxochelin B; 3,4-Dihydroxybenzoyl-[aryl-carrier protein]; (3,4-Dihydroxybenzoyl)adenylate; N-Citryl-spermidine; N1-(3,4-Dihydroxybenzoyl)-N8-citryl spermidine; N8,N'8-Citryl-bis(spermidine); N1-(3,4-Dihydroxybenzoyl)-N8,N'8-citryl-bis(spermidine); Petrobactin

Name of this pathway: Biosynthesis of siderophore group nonribosomal peptides - Skermanella rosea
KEGG pathway sroe01053
Class: Metabolism > Metabolism of terpenoids and polyketides

Related pathways
* Phenylalanine, tyrosine and tryptophan biosynthesis
